Pathway: mTOR signaling pathway - Contarinia nasturtii (swede midge)
KEGG pathway cns04150
Organism: Contarinia nasturtii (swede midge) (Eukaryotes > Animals > Insects > Diptera)
Projected from a reference pathway through KEGG orthologs, so not all of it need apply to this organism.
Class: Environmental Information Processing > Signal transduction

Interactions and regulation (reference wiring, genes placed by orthology):
- mio group (mio, Nup44A, Wdr24, Wdr59, Sec13) inhibits Iml1 group (Iml1, Nprl2, Nprl3, 116352390 [NPRL2]).
- Iml1 group inhibits RagA-B.
- RagA-B binds RagC-D/116337290 [RRAGC_D].
- gb/mnd/JhI-21 binds CD98hc.
- AMP activates AMPKalpha.
- AMPKalpha activates the complex of Tsc1/gig + TBC1d7 by phosphorylation.
- AMPKalpha inhibits Tor by phosphorylation.
- The complex of Tsc1/gig + TBC1d7 inhibits Rheb.
- Rheb activates Tor.
- Tor binds Lst8, 116351505 [RAPTOR]/116351520 [RAPTOR] and Tti1.
- Tor activates CLIP-190, Lpin and S6k by phosphorylation.
- Tor inhibits Atg1 by phosphorylation.
- S6k activates eIF4B and RpS6 by phosphorylation.
- The complex of Lkb1 + Stlk + Mo25 activates AMPKalpha by phosphorylation.
- Vha55 group (Vha55, Vha44, Vha26, Vha14-1, Vha13, VhaSFD, 116340625 [ATPeV1A], 116343004 [ATPeV1D], 116349161 [ATPeV1G]) activates Lamtor1 group (Lamtor1, Lamtor2, Lamtor3, Lamtor4, Lamtor5).
- Lamtor1 group activates the complex of RagA-B + RagC-D/116337290 [RRAGC_D].
- The complex of RagA-B + RagC-D/116337290 [RRAGC_D] activates Tor.
- 116348507 [FNIP2] binds BHD.
- The complex of BHD + 116348507 [FNIP2] activates the complex of RagA-B + RagC-D/116337290 [RRAGC_D].
- Skp2 inhibits RagA-B by ubiquitination.
- wg group (wg, Wnt10, 116338691 [WNT4], 116340784 [WNT6]) activates the complex of fz/fz2/116340245 [FZD5_8] + arr.
- The complex of fz/fz2/116340245 [FZD5_8] + arr activates dsh.
- dsh inhibits sgg.
- sgg activates the complex of Tsc1/gig + TBC1d7 by phosphorylation.
- fz/fz2/116340245 [FZD5_8] binds arr.
- IKKbeta inhibits the complex of Tsc1/gig + TBC1d7 by phosphorylation.
- 116342361 [BRAF] activates 116347451 [MAP2K1] group (116347451 [MAP2K1], 116340771 [MAP2K1], 116348270 [MAP2K1], 116342246 [MAP2K1]) by phosphorylation.
- 116347451 [MAP2K1] group activates rl by phosphorylation.
- rl activates S6kII by phosphorylation.
- rl inhibits the complex of Tsc1/gig + TBC1d7 by phosphorylation.
- S6kII inhibits the complex of Tsc1/gig + TBC1d7 by phosphorylation.
- 116340098 [INS] activates 116348943 [INSR].
- 116348943 [INSR] activates drk and chico.
- drk activates Sos.
- chico activates Pi3K92E/Pi3K21B by phosphorylation.
- Pi3K92E/Pi3K21B activates Phosphatidylinositol-3,4,5-trisphosphate.
- Pi3K92E/Pi3K21B activates Tor by phosphorylation.
- Phosphatidylinositol-3,4,5-trisphosphate activates Pdk1.
- Pdk1 activates 116347192 [AKT]/116349692 [AKT] by phosphorylation.
- 116347192 [AKT]/116349692 [AKT] inhibits the complex of Tsc1/gig + TBC1d7 by phosphorylation.
- Tor binds rictor.
- Tor activates Rho1 and Pkc53E by phosphorylation.
- rictor binds Sin1.
- S6k inhibits chico by phosphorylation.

Genes:
- gb (116346918): Y+L amino acid transporter 2 [K13780]
- mnd (116342764): Y+L amino acid transporter 2 [K13780]
- JhI-21 (116343232): large neutral amino acids transporter small subunit 1 [K13780]
- CD98hc (116338872): maltase A2 isoform X1 [K06519]
- 116340625: V-type proton ATPase catalytic subunit A [K02145; EC 7.1.2.2]
- Vha55 (116337833): V-type proton ATPase subunit B [K02147]
- Vha44 (116345365): V-type proton ATPase subunit C [K02148]
- 116343004: V-type proton ATPase subunit D 1 isoform X1 [K02149]
- Vha26 (116348716): V-type proton ATPase subunit E [K02150]
- Vha14-1 (116346920): V-type proton ATPase subunit F [K02151]
- 116349161: V-type proton ATPase subunit G-like [K02152]
- Vha13 (116342396): V-type proton ATPase subunit G [K02152]
- VhaSFD (116337031): V-type proton ATPase subunit H isoform X1 [K02144]
- Lamtor1 (116344690): uncharacterized protein LOC116344690 [K20397]
- Lamtor2 (116348448): ragulator complex protein LAMTOR2 homolog [K20398]
- Lamtor3 (116341617): ragulator complex protein LAMTOR3 homolog [K04370]
- Lamtor4 (116346764): ragulator complex protein LAMTOR4 homolog [K20399]
- Lamtor5 (116340765): uncharacterized protein LOC116340765 [K16344]
- BHD (116346002): folliculin [K09594]
- 116348507: folliculin-interacting protein 2 isoform X1 [K20401]
- RagA-B (116342461): ras-related GTP-binding protein A [K16185]
- 116337290: ras-related GTP-binding protein C-like isoform X1 [K16186]
- RagC-D (116346409): ras-related GTP-binding protein C [K16186]
- mio (116346045): GATOR complex protein MIOS [K20407]
- Nup44A (116351798): nucleoporin seh1 [K14299]
- Wdr24 (116345399): GATOR complex protein WDR24 isoform X1 [K20408]
- Wdr59 (116341830): GATOR complex protein Wdr59 [K20409]
- Sec13 (116338549): protein SEC13 homolog [K14004]
- Iml1 (116347028): GATOR complex protein Iml1 isoform X1 [K20404]
- Nprl2 (116344017): GATOR complex protein NPRL2 [K20405]
- 116352390: GATOR complex protein NPRL2-like isoform X1 [K20405]
- Nprl3 (116340061): GATOR complex protein NPRL3 [K20406]
- Skp2 (116339189): S-phase kinase-associated protein 2 [K03875]
- 116351505: regulatory-associated protein of mTOR-like [K07204]
- 116351520: regulatory-associated protein of mTOR-like [K07204]
- Tor (116338291): serine/threonine-protein kinase Tor isoform X1 [K07203; EC 2.7.11.1]
- Lst8 (116343822): protein LST8 homolog [K08266]
- Tti1 (116349668): uncharacterized protein LOC116349668 [K20403]
- CLIP-190 (116341127): restin homolog isoform X1 [K10421]
- Lpin (116352192): phosphatidate phosphatase LPIN3 [K15728; EC 3.1.3.4]
- Atg1 (116352002): serine/threonine-protein kinase unc-51 [K08269; EC 2.7.11.1]
- eIF4EHP (116337148): eukaryotic translation initiation factor 4E type 2 isoform X1 [K03259]
- 116337559: eukaryotic translation initiation factor 4E1-like [K03259]
- 116338673: eukaryotic translation initiation factor 4E1-like [K03259]
- 116339807: eukaryotic translation initiation factor 4E-like [K03259]
- S6k (116345650): ribosomal protein S6 kinase beta-1 [K04688; EC 2.7.11.1]
- eIF4B (116339143): eukaryotic translation initiation factor 4B isoform X1 [K03258]
- RpS6 (116349168): 40S ribosomal protein S6 [K02991]
- Stlk (116341389): STE20-related kinase adapter protein alpha [K08271]
- Lkb1 (116346871): serine/threonine-protein kinase STK11 isoform X1 [K07298; EC 2.7.11.1]
- Mo25 (116343562): protein Mo25 isoform X1 [K08272]
- AMPKalpha (116350767): 5'-AMP-activated protein kinase catalytic subunit alpha-2 [K07198; EC 2.7.11.31]
- Tsc1 (116337241): hamartin [K07206]
- gig (116343904): tuberin [K07207]
- TBC1d7 (116338897): TBC1 domain family member 7 [K20396]
- Rheb (116343087): GTP-binding protein Rheb homolog [K07208]
- wg (116340781): protein wingless [K03209]
- 116338691: protein Wnt-1-like [K00408]
- 116340784: protein Wnt-1-like [K00445]
- Wnt10 (116340783): protein Wnt-10a [K01357]
- fz (116352340): frizzled [K02432]
- fz2 (116339505): frizzled-2 isoform X1 [K02375]
- 116340245: frizzled-2-like [K02375]
- arr (116342923): low-density lipoprotein receptor-related protein 6 [K03068]
- dsh (116352143): segment polarity protein dishevelled isoform X1 [K02353]
- sgg (116343022): glycogen synthase kinase-3 beta isoform X1 [K03083; EC 2.7.11.26]
- IKKbeta (116338941): inhibitor of nuclear factor kappa-B kinase subunit alpha [K07209; EC 2.7.11.10]
- 116340098: bombyxin B-1 homolog isoform X1 [K04526]
- 116348943: insulin-like receptor isoform X1 [K04527; EC 2.7.10.1]
- drk (116352612): protein enhancer of sevenless 2B [K04364]
- Sos (116341426): protein son of sevenless isoform X1 [K03099]
- 116342361: raf homolog serine/threonine-protein kinase Raf [K04365; EC 2.7.11.1]
- 116347451: dual specificity mitogen-activated protein kinase kinase dSOR1-like [K04368; EC 2.7.12.2]
- 116340771: dual specificity mitogen-activated protein kinase kinase dSOR1-like [K04368; EC 2.7.12.2]
- 116348270: dual specificity mitogen-activated protein kinase kinase dSOR1-like [K04368; EC 2.7.12.2]
- 116342246: dual specificity mitogen-activated protein kinase kinase dSOR1-like [K04368; EC 2.7.12.2]
- rl (116343982): mitogen-activated protein kinase 1 [K04371; EC 2.7.11.24]
- S6kII (116339606): ribosomal protein S6 kinase 2 beta [K04373; EC 2.7.11.1]
- chico (116338347): serine-rich adhesin for platelets isoform X1 [K16172]
- Pi3K21B (116337413): phosphatidylinositol 3-kinase regulatory subunit gamma [K02649]
- Pi3K92E (116339338): phosphatidylinositol 4,5-bisphosphate 3-kinase catalytic subunit beta isoform [K00922; EC 2.7.1.153]
- Pdk1 (116351052): 3-phosphoinositide-dependent protein kinase 1 isoform X1 [K06276; EC 2.7.11.1]
- 116347192: RAC serine/threonine-protein kinase-like [K04456; EC 2.7.11.1]
- 116349692: RAC serine/threonine-protein kinase-like [K04456; EC 2.7.11.1]
- Sin1 (116349603): stress-activated map kinase-interacting protein 1 [K20410]
- rictor (116339541): rapamycin-insensitive companion of mTOR [K08267]
- Rho1 (116337771): ras-like GTP-binding protein Rho1 isoform X1 [K04513]
- Pkc53E (116340356): protein kinase C, brain isozyme isoform X1 [K02677; EC 2.7.11.13]
